N-acetylneuraminate degradation in Brevibacterium aurantiacum

Class: Amino-sugar metabolism. Proteins placed by automatic annotation (unreviewed entries).

Sub-pathway: D-fructose 6-phosphate from N-acetylneuraminate
Step 3 of 5: N-acylglucosamine-6-phosphate 2-epimerase (EC 5.1.3.9). Genes: nanE (BAUR9175_03315, A0A2H1KB64), nanE (FO013_16275, A0A556CA20)
  an N-acyl-D-glucosamine 6-phosphate = an N-acyl-D-mannosamine 6-phosphate [RHEA:23932]
Step 5 of 5: glucosamine-6-phosphate deaminase (EC 3.5.99.6). Genes: nagB (BAUR9175_03314, A0A2H1KBN6), nagB (FO013_16280, A0A556C8V2)
  alpha-D-glucosamine 6-phosphate + H2O = beta-D-fructose 6-phosphate + NH4(+) [RHEA:12172]
